Prephenate biosynthesis in Tepidibacter formicigenes DSM 15518

Class: Metabolic intermediate biosynthesis. Proteins placed by automatic annotation (unreviewed entries).

Sub-pathway: prephenate from chorismate
Step 1 of 1: chorismate mutase (EC 5.4.99.5). Genes: SAMN02744037_00874 (A0A1M6MA62)
  chorismate = prephenate [RHEA:13897]
